Pathway: Hepatitis B - Pteronotus mesoamericanus (Parnell's mustached bat)
KEGG pathway ppam05161
Organism: Pteronotus mesoamericanus (Parnell's mustached bat) (Eukaryotes > Animals > Mammals > Chiroptera)
The steps and any description are KEGG's general ones. This genome's genes are matched to them by orthology.
Class: Human Diseases > Infectious disease: viral

[Interactions and regulation (reference wiring, genes placed by orthology)]
* TGFB1/TGFB2/TGFB3 activates the complex of TGFBR1 + TGFBR2.
* TGFBR1 activates SMAD3 by phosphorylation.
* SMAD3 changes state to SMAD3.
* SMAD3 induces expression of CDKN1A.
* MAPK9/MAPK8/MAPK10 activates SMAD3 by phosphorylation.
* SMAD3 induces expression of MYC.
* EGR2/EGR3 induces expression of FASLG.
* EGR2/EGR3 binds EP300/CREBBP.
* NFKB1 inhibits NFKB1/RELA.
* NFKB1/RELA induces expression of MMP9 and BCL2.
* NFKB1/RELA dissociates from NFKBIA.
* FASLG activates FAS.
* FAS activates FADD.
* FADD activates the complex of CASP8 + CASP10.
* The complex of CASP8 + CASP10 activates BID and CASP3.
* PIK3CD group (PIK3CD, PIK3CA, PIK3CB, PIK3R3, PIK3R1, PIK3R2) indirectly activates AKT1/AKT3/AKT2 by phosphorylation.
* AKT1/AKT3/AKT2 activates CHUK/IKBKB/IKBKG by phosphorylation.
* AKT1/AKT3/AKT2 inhibits BAD by phosphorylation.
* CHUK/IKBKB/IKBKG activates NFKBIA.
* 129086067 [CASP12] activates CASP3.
* TP53 induces expression of BAX, FAS and CDKN1A.
* CDKN1A inhibits CCNE1/CCNE2 and CCNA2/CCNA1.
* CCNE1/CCNE2 activates RB1.
* RB1 dissociates from E2F1/E2F2/E2F3.
* BCL2 inhibits BAX.
* APAF1 activates CASP9.
* APAF1 binds 129062822 [CYC] group (129062822 [CYC], 129082218 [CYC], 129083450 [CYC], 129084433 [CYC]).
* CASP9 activates CASP3.
* BIRC5 inhibits CASP9 and CASP3.
* ATP6AP1 binds PRKCA/PRKCB/PRKCG.
* CCNE1/CCNE2 dissociates from RB1.
* JAK1 group (JAK1, JAK2, JAK3, TYK2) activates STAT1 group (STAT1, STAT2, STAT4, STAT5A, STAT6, 129086955 [STAT5B]) and STAT3 by phosphorylation.
* MAPK9/MAPK8/MAPK10 activates JUN and SMAD4.
* NFATC1 group (NFATC1, NFATC2, NFATC3, NFATC4) induces expression of TNF.
* Calcium cation activates PTK2B.
* PTK2B activates SRC.
* SRC activates GRB2.
* GRB2 activates SOS1/129064134 [SOS].
* SOS1/129064134 [SOS] activates HRAS/KRAS/NRAS.
* HRAS/KRAS/NRAS activates ARAF/BRAF/RAF1 and MAP3K1.
* ARAF/BRAF/RAF1 activates MAP2K1/MAP2K2 by phosphorylation.
* MAP2K1/MAP2K2 activates MAPK3/MAPK1 by phosphorylation.
* MAPK3/MAPK1 indirectly activates CREB1 group (CREB1, CREB3L4, CREB3L2, CREB3L3, CREB3, CREB3L1, ATF2, ATF4, CREB5, ATF6B) by phosphorylation.
* PRKCA/PRKCB/PRKCG activates ARAF/BRAF/RAF1.
* NFKBIA dissociates from NFKB1/RELA.
* The complex of CREB1 group + ATF2 induces expression of CXCL8 and PCNA/129082072 [PCNA].
* JUN/FOS induces expression of MMP9.
* TLR2 activates the complex of MYD88 + TIRAP.
* The complex of MYD88 + TIRAP activates the complex of IRAK1 + IRAK4.
* The complex of IRAK1 + IRAK4 activates TIRAP.
* NFKB1/RELA induces expression of TNF and IL6.
* IRAK4 activates TLR4 and TRAF6.
* TLR4 activates TICAM2.
* TICAM2 activates TICAM1.
* TICAM1 activates TRAF3.
* TRAF3 activates TBK1.
* TRAF6 activates TAB1.
* TLR3 activates TICAM1.
* MAP3K7 activates CHUK/IKBKB/IKBKG, MAP2K1/MAP2K2, MAP2K3/MAP2K6 and MAP2K4/MAP2K7 by phosphorylation.
* CHUK/IKBKB/IKBKG phosphorylates NFKBIA.
* MAP2K3/MAP2K6 activates MAPK14 group (MAPK14, MAPK13, MAPK12, MAPK11) by phosphorylation.
* MAPK14 group activates MAPK9 group (MAPK9, MAPK8, MAPK10, JUN).
* MAP2K1/MAP2K2 activates MAPK14 group and MAPK9/MAPK8/MAPK10 by phosphorylation.
* MAPK9/MAPK8/MAPK10 activates SRC.
* MAPK9/MAPK8/MAPK10 activates MAPK9 group by phosphorylation.
* 129078455 [IFNA] activates IFNAR1.
* IFNAR1 indirectly activates the complex of STAT1 + STAT2 by phosphorylation.
* The complex of STAT1 + STAT2 induces expression of MYD88.
* RIGI activates MAVS.
* MAVS activates TRAF3.
* IFIH1 activates MAVS.
* The complex of TBK1 + IKBKE activates IRF3/IRF7 by phosphorylation.
* IRF3/IRF7 induces expression of 129078455 [IFNA] and IFNB1.

[Genes]
* PIK3CD (129075675): phosphatidylinositol 4,5-bisphosphate 3-kinase catalytic subunit delta isoform isoform X1 [K00922; EC 2.7.1.153]
* PIK3CA (129076577): phosphatidylinositol 4,5-bisphosphate 3-kinase catalytic subunit alpha isoform [K00922; EC 2.7.1.153]
* PIK3CB (129088291): phosphatidylinositol 4,5-bisphosphate 3-kinase catalytic subunit beta isoform [K00922; EC 2.7.1.153]
* MMP9 (129070437): matrix metalloproteinase-9 [K01403; EC 3.4.24.35]
* APAF1 (129071395): apoptotic protease-activating factor 1 [K02084]
* BAD (129068612): bcl2-associated agonist of cell death [K02158]
* BAX (129082924): apoptosis regulator BAX [K02159]
* BCL2 (129078764): apoptosis regulator Bcl-2 isoform X1 [K02161]
* CASP3 (129064891): caspase-3 isoform X1 [K02187; EC 3.4.22.56]
* FADD (129068522): FAS-associated death domain protein [K02373]
* NFKB1 (129085322): nuclear factor NF-kappa-B p105 subunit isoform X1 [K02580]
* PIK3R3 (129069407): phosphatidylinositol 3-kinase regulatory subunit gamma isoform X1 [K02649]
* PIK3R1 (129074590): phosphatidylinositol 3-kinase regulatory subunit alpha isoform X1 [K02649]
* PIK3R2 (129074969): phosphatidylinositol 3-kinase regulatory subunit beta [K02649]
* PRKCA (129070225): protein kinase C alpha type [K02677; EC 2.7.11.13]
* HRAS (129073113): GTPase HRas isoform X1 [K02833]
* 129064134: son of sevenless [K03099]
* SOS1 (129066034): son of sevenless homolog 1 isoform X1 [K03099]
* TNF (129066972): tumor necrosis factor [K03156]
* TRAF3 (129066167): TNF receptor-associated factor 3 [K03174]
* TRAF6 (129080456): TNF receptor-associated factor 6 [K03175; EC 2.3.2.27]
* ATP6AP1 (129074371): V-type proton ATPase subunit S1 [K03662]
* GRB2 (129086587): growth factor receptor-bound protein 2 [K04364]
* BRAF (129062984): serine/threonine-protein kinase B-raf isoform X1 [K04365; EC 2.7.11.1]
* RAF1 (129088423): RAF proto-oncogene serine/threonine-protein kinase isoform X1 [K04366; EC 2.7.11.1]
* MAP2K1 (129064157): dual specificity mitogen-activated protein kinase kinase 1 [K04368; EC 2.7.12.2]
* MAP2K2 (129078155): dual specificity mitogen-activated protein kinase kinase 2 [K04369; EC 2.7.12.2]
* MAPK3 (129078069): mitogen-activated protein kinase 3 [K04371; EC 2.7.11.24]
* MAPK1 (129086248): mitogen-activated protein kinase 1 [K04371; EC 2.7.11.24]
* ATF4 (129077836): cyclic AMP-dependent transcription factor ATF-4 [K04374]
* ELK1 (129065226): ETS domain-containing protein Elk-1 [K04375]
* MYC (129084081): myc proto-oncogene protein [K04377]
* FOS (129065732): protein c-Fos [K04379]
* TGFBR2 (129088202): TGF-beta receptor type-2 [K04388; EC 2.7.11.30]
* FASLG (129081899): tumor necrosis factor ligand superfamily member 6 [K04389]
* FAS (129069755): tumor necrosis factor receptor superfamily member 6 [K04390]
* CASP8 (129080711): caspase-8 [K04398; EC 3.4.22.61]
* CASP9 (129075586): caspase-9 [K04399; EC 3.4.22.62]
* CASP10 (129080427): caspase-10 [K04400; EC 3.4.22.63]
* TAB1 (129077831): TGF-beta-activated kinase 1 and MAP3K7-binding protein 1 isoform X1 [K04403]
* TAB2 (129067833): TGF-beta-activated kinase 1 and MAP3K7-binding protein 2 [K04404]
* MAP3K1 (129071974): mitogen-activated protein kinase kinase kinase 1 [K04416; EC 2.7.11.25]
* MAP3K7 (129067639): mitogen-activated protein kinase kinase kinase 7 isoform X1 [K04427; EC 2.7.11.25]
* MAP2K4 (129068797): dual specificity mitogen-activated protein kinase kinase 4 isoform X1 [K04430; EC 2.7.12.2]
* MAP2K7 (129078555): dual specificity mitogen-activated protein kinase kinase 7 isoform X1 [K04431; EC 2.7.12.2]
* MAP2K3 (129068738): dual specificity mitogen-activated protein kinase kinase 3 [K04432; EC 2.7.12.2]
* MAP2K6 (129070245): dual specificity mitogen-activated protein kinase kinase 6 isoform X1 [K04433; EC 2.7.12.2]
* MAPK9 (129065007): mitogen-activated protein kinase 9 isoform X1 [K04440; EC 2.7.11.24]
* MAPK8 (129069687): mitogen-activated protein kinase 8 isoform X1 [K04440; EC 2.7.11.24]
* MAPK10 (129085376): mitogen-activated protein kinase 10 isoform X1 [K04440; EC 2.7.11.24]
* MAPK14 (129067412): mitogen-activated protein kinase 14 isoform X1 [K04441; EC 2.7.11.24]
* MAPK13 (129067413): mitogen-activated protein kinase 13 [K04441; EC 2.7.11.24]
* MAPK12 (129068299): mitogen-activated protein kinase 12 [K04441; EC 2.7.11.24]
* MAPK11 (129068300): mitogen-activated protein kinase 11 [K04441; EC 2.7.11.24]
* NFATC1 (129078786): nuclear factor of activated T-cells, cytoplasmic 1 isoform X1 [K04446]
* JAK2 (129078300): tyrosine-protein kinase JAK2 [K04447; EC 2.7.10.2]
* JUN (129070771): transcription factor Jun [K04448]
* ATF2 (129061773): cyclic AMP-dependent transcription factor ATF-2 [K04450]
* TP53 (129072290): cellular tumor antigen p53 [K04451]
* AKT1 (129066231): RAC-alpha serine/threonine-protein kinase [K04456; EC 2.7.11.1]
* AKT3 (129073033): RAC-gamma serine/threonine-protein kinase [K04456; EC 2.7.11.1]
* AKT2 (129076641): RAC-beta serine/threonine-protein kinase [K04456; EC 2.7.11.1]
* CHUK (129077110): inhibitor of nuclear factor kappa-B kinase subunit alpha isoform X1 [K04467; EC 2.7.11.10]
* EP300 (129077851): histone acetyltransferase p300 [K04498; EC 2.3.1.48]
* CREBBP (129083641): CREB-binding protein isoform X1 [K04498; EC 2.3.1.48]
* SMAD4 (129078725): mothers against decapentaplegic homolog 4 [K04501]
* TGFBR1 (129079398): TGF-beta receptor type-1 [K04674; EC 2.7.11.30]
* STAT3 (129086937): signal transducer and activator of transcription 3 isoform X1 [K04692]
* BID (129081160): BH3-interacting domain death agonist [K04726]
* MYD88 (129088050): myeloid differentiation primary response protein MyD88 [K04729]
* IRAK1 (129074364): interleukin-1 receptor-associated kinase 1 isoform X1 [K04730; EC 2.7.11.1]
* IRAK4 (129084910): interleukin-1 receptor-associated kinase 4 [K04733; EC 2.7.11.1]
* NFKBIA (129082066): NF-kappa-B inhibitor alpha [K04734]
* RELA (129068571): transcription factor p65 [K04735]
* 129086067: LOW QUALITY PROTEIN: inactive caspase-12-like [K04741; EC 3.4.22.-]
* PCNA (129070838): proliferating cell nuclear antigen [K04802]
* 129082072: LOW QUALITY PROTEIN: proliferating cell nuclear antigen-like [K04802]
* IFNAR1 (129074194): interferon alpha/beta receptor 1 [K05130]
* TLR3 (129064878): toll-like receptor 3 [K05401]
* TIRAP (129075364): toll/interleukin-1 receptor domain-containing adapter protein [K05403]
* IL6 (129063428): interleukin-6 [K05405]
* TICAM2 (129083894): TIR domain-containing adapter molecule 2 [K05409]
* TBK1 (129075846): serine/threonine-protein kinase TBK1 [K05410; EC 2.7.11.10]
* IRF3 (129082940): interferon regulatory factor 3 [K05411]
* 129078455: interferon alpha [K05414]
* IFNB1 (129078454): interferon beta [K05415]
* SRC (129070719): proto-oncogene tyrosine-protein kinase Src isoform X1 [K05704; EC 2.7.10.2]
* TICAM1 (129078173): TIR domain-containing adapter molecule 1 [K05842]
* CREB1 (129080390): cyclic AMP-responsive element-binding protein 1 isoform X1 [K05870]
* PTK2B (129072531): protein-tyrosine kinase 2-beta [K05871; EC 2.7.10.2]
* HSPG2 (129069152): basement membrane-specific heparan sulfate proteoglycan core protein [K06255]
* RB1 (129080865): retinoblastoma-associated protein isoform X1 [K06618]
* E2F3 (129085787): transcription factor E2F3 [K06620]
* CDKN1A (129067419): cyclin-dependent kinase inhibitor 1 [K06625]
* CCNE1 (129068119): G1/S-specific cyclin-E1 [K06626]
* CCNE2 (129084214): G1/S-specific cyclin-E2 [K06626]
* CCNA2 (129061281): cyclin-A2 [K06627]
* CCNA1 (129081141): cyclin-A1 [K06627]
* IKBKB (129064790): inhibitor of nuclear factor kappa-B kinase subunit beta isoform X1 [K07209; EC 2.7.11.10]
* IKBKG (129074378): NF-kappa-B essential modulator [K07210]
* IKBKE (129062348): inhibitor of nuclear factor kappa-B kinase subunit epsilon [K07211; EC 2.7.11.10]
* KRAS (129084969): GTPase KRas isoform X1 [K07827]
* NRAS (129063946): GTPase NRas [K07828]
* BIRC5 (129086565): baculoviral IAP repeat-containing protein 5 [K08731]
* 129062822: cytochrome c [K08738]
* 129082218: cytochrome c [K08738]
* 129083450: cytochrome c [K08738]
* 129084433: cytochrome c [K08738]
* ARAF (129065223): serine/threonine-protein kinase A-Raf isoform X1 [K08845; EC 2.7.11.1]
* CREB5 (129063111): cyclic AMP-responsive element-binding protein 5 [K09047]
* CREB3L4 (129062388): LOW QUALITY PROTEIN: cyclic AMP-responsive element-binding protein 3-like protein 4 [K09048]
* CREB3L2 (129062851): cyclic AMP-responsive element-binding protein 3-like protein 2 isoform X1 [K09048]
* CREB3L3 (129078156): cyclic AMP-responsive element-binding protein 3-like protein 3 isoform X1 [K09048]
* CREB3 (129079431): cyclic AMP-responsive element-binding protein 3 isoform X1 [K09048]
* CREB3L1 (129081516): cyclic AMP-responsive element-binding protein 3-like protein 1 [K09048]
* ATF6B (129067339): cyclic AMP-dependent transcription factor ATF-6 beta isoform X1 [K09049]
* E2F2 (129068981): transcription factor E2F2 [K09389]
* IRF7 (129073150): interferon regulatory factor 7 [K09447]
* CXCL8 (129083830): interleukin-8 [K10030]
* DDB2 (129081434): DNA damage-binding protein 2 [K10140]
* TLR2 (129061625): toll-like receptor 2 [K10159]
* TLR4 (129079317): toll-like receptor 4 [K10160]
* DDB1 (129062662): DNA damage-binding protein 1 [K10610]
* JAK1 (129071023): tyrosine-protein kinase JAK1 [K11217; EC 2.7.10.2]
* JAK3 (129074836): tyrosine-protein kinase JAK3 [K11218; EC 2.7.10.2]
* TYK2 (129061567): non-receptor tyrosine-protein kinase TYK2 isoform X1 [K11219; EC 2.7.10.2]
* STAT1 (129065467): signal transducer and activator of transcription 1-alpha/beta isoform X1 [K11220]
* STAT2 (129075775): signal transducer and activator of transcription 2 [K11221]
* STAT4 (129065442): signal transducer and activator of transcription 4 [K11222]
* STAT5A (129087067): signal transducer and activator of transcription 5A [K11223]
* 129086955: signal transducer and activator of transcription 5B [K11224]
* STAT6 (129075797): signal transducer and activator of transcription 6 isoform X1 [K11225]
* DDX3X (129065261): ATP-dependent RNA helicase DDX3X [K11594; EC 5.6.2.7]
* EGR2 (129069795): E3 SUMO-protein ligase EGR2 [K12496]
* EGR3 (129074887): early growth response protein 3 [K12497]
* RIGI (129078222): antiviral innate immune response receptor RIG-I [K12646; EC 5.6.2.6]
* IFIH1 (129061636): interferon-induced helicase C domain-containing protein 1 [K12647; EC 5.6.2.6]
* MAVS (129070825): mitochondrial antiviral-signaling protein isoform X1 [K12648]
* TGFB1 (129076675): transforming growth factor beta-1 proprotein [K13375]
* TGFB2 (129072973): transforming growth factor beta-2 proprotein isoform X1 [K13376]
* TGFB3 (129065729): transforming growth factor beta-3 proprotein [K13377]
* SLC10A1 (129065931): hepatic sodium\/bile acid cotransporter [K14341]
* VDAC3 (129064788): voltage-dependent anion-selective channel protein 3 isoform X1 [K15041]
* 129075491: voltage-dependent anion channel protein 3 [K15041]
* 129075707: voltage-dependent anion channel protein 3 [K15041]
* YWHAQ (129067683): 14-3-3 protein theta [K16197]
* YWHAB (129070674): 14-3-3 protein beta/alpha isoform X1 [K16197]
* YWHAZ (129084246): 14-3-3 protein zeta/delta [K16197]
* NFATC2 (129070613): nuclear factor of activated T-cells, cytoplasmic 2 isoform X1 [K17332]
* NFATC3 (129075257): nuclear factor of activated T-cells, cytoplasmic 3 isoform X1 [K17333]
* NFATC4 (129074067): nuclear factor of activated T-cells, cytoplasmic 4 isoform X1 [K17334]
* E2F1 (129070474): transcription factor E2F1 [K17454]
* PRKCB (129076731): protein kinase C beta type isoform X1 [K19662; EC 2.7.11.13]
* PRKCG (129081586): protein kinase C gamma type isoform X1 [K19663; EC 2.7.11.13]
* SMAD3 (129064154): mothers against decapentaplegic homolog 3 [K23605]
